Purine metabolism - Staphylococcus gallinarum
KEGG pathway sgai00230
Organism: Staphylococcus gallinarum (Prokaryotes > Bacteria > Bacilli > Staphylococcus)
Derived from the reference map by orthology, which does not show that the pathway is active here.
Class: Metabolism > Nucleotide metabolism

De novo purine biosynthesis, PRPP + glutamine => IMP (module M00048, complete in this genome)
1. 5-Phospho-alpha-D-ribose 1-diphosphate + L-Glutamine => 5-Phosphoribosylamine. 5-Phosphoribosylamine + Diphosphate + L-Glutamate <=> L-Glutamine + 5-Phospho-alpha-D-ribose 1-diphosphate + H2O (R01072, EC 2.4.2.14). Catalysed by amidophosphoribosyltransferase: purF (K3U27_02940).
2. 5-Phosphoribosylamine => 5'-Phosphoribosylglycinamide. ATP + 5-Phosphoribosylamine + Glycine <=> ADP + Orthophosphate + 5'-Phosphoribosylglycinamide (R04144, EC 6.3.4.13). Catalysed by phosphoribosylamine---glycine ligase: purD (K3U27_02960).
3. 5'-Phosphoribosylglycinamide => 5'-Phosphoribosyl-N-formylglycinamide. 10-Formyltetrahydrofolate + 5'-Phosphoribosylglycinamide <=> Tetrahydrofolate + 5'-Phosphoribosyl-N-formylglycinamide (R04325, EC 2.1.2.2). Catalysed by phosphoribosylglycinamide formyltransferase 1: purN (K3U27_02950).
4. 5'-Phosphoribosyl-N-formylglycinamide => 2-(Formamido)-N1-(5'-phosphoribosyl)acetamidine. ATP + 5'-Phosphoribosyl-N-formylglycinamide + L-Glutamine + H2O <=> ADP + Orthophosphate + 2-(Formamido)-N1-(5'-phosphoribosyl)acetamidine + L-Glutamate (R04463, EC 6.3.5.3). Catalysed by phosphoribosylformylglycinamidine synthase subunit PurS: purS (K3U27_02925); phosphoribosylformylglycinamidine synthase subunit PurQ / glutaminase: purQ (K3U27_02930); phosphoribosylformylglycinamidine synthase subunit PurL: purL (K3U27_02935).
5. 2-(Formamido)-N1-(5'-phosphoribosyl)acetamidine => Aminoimidazole ribotide. ATP + 2-(Formamido)-N1-(5'-phosphoribosyl)acetamidine <=> ADP + Orthophosphate + Aminoimidazole ribotide (R04208, EC 6.3.3.1). Catalysed by phosphoribosylformylglycinamidine cyclo-ligase: purM (K3U27_02945).
6. Aminoimidazole ribotide => 5-Carboxyamino-1-(5-phospho-D-ribosyl)imidazole. ATP + Aminoimidazole ribotide + HCO3- <=> ADP + Orthophosphate + 5-Carboxyamino-1-(5-phospho-D-ribosyl)imidazole (R07404, EC 6.3.4.18). Catalysed by 5-(carboxyamino)imidazole ribonucleotide synthase: purK (K3U27_02915).
7. 5-Carboxyamino-1-(5-phospho-D-ribosyl)imidazole <=> 1-(5-Phospho-D-ribosyl)-5-amino-4-imidazolecarboxylate (R07405, EC 5.4.99.18). Catalysed by 5-(carboxyamino)imidazole ribonucleotide mutase: purE (K3U27_02910).
8. 1-(5-Phospho-D-ribosyl)-5-amino-4-imidazolecarboxylate <=> 1-(5'-Phosphoribosyl)-5-amino-4-(N-succinocarboxamide)-imidazole. ATP + 1-(5-Phospho-D-ribosyl)-5-amino-4-imidazolecarboxylate + L-Aspartate <=> ADP + Orthophosphate + 1-(5'-Phosphoribosyl)-5-amino-4-(N-succinocarboxamide)-imidazole (R04591, EC 6.3.2.6). Catalysed by phosphoribosylaminoimidazole-succinocarboxamide synthase: K3U27_02920.
9. 1-(5'-Phosphoribosyl)-5-amino-4-(N-succinocarboxamide)-imidazole <=> 1-(5'-Phosphoribosyl)-5-amino-4-imidazolecarboxamide. 1-(5'-Phosphoribosyl)-5-amino-4-(N-succinocarboxamide)-imidazole <=> Fumarate + 1-(5'-Phosphoribosyl)-5-amino-4-imidazolecarboxamide (R04559, EC 4.3.2.2). Catalysed by adenylosuccinate lyase: purB (K3U27_12585).
10. 1-(5'-Phosphoribosyl)-5-amino-4-imidazolecarboxamide => 1-(5'-Phosphoribosyl)-5-formamido-4-imidazolecarboxamide. 10-Formyltetrahydrofolate + 1-(5'-Phosphoribosyl)-5-amino-4-imidazolecarboxamide <=> Tetrahydrofolate + 1-(5'-Phosphoribosyl)-5-formamido-4-imidazolecarboxamide (R04560, EC 2.1.2.3). Catalysed by phosphoribosylaminoimidazolecarboxamide formyltransferase / IMP cyclohydrolase: purH (K3U27_02955).
11. 1-(5'-Phosphoribosyl)-5-formamido-4-imidazolecarboxamide <=> IMP. IMP + H2O <=> 1-(5'-Phosphoribosyl)-5-formamido-4-imidazolecarboxamide (R01127, EC 3.5.4.10). Catalysed by phosphoribosylaminoimidazolecarboxamide formyltransferase / IMP cyclohydrolase: purH.

Guanine ribonucleotide biosynthesis, IMP => GDP,GTP (module M00050, complete in this genome)
1. IMP => Xanthosine 5'-phosphate. IMP + NAD+ + H2O <=> Xanthosine 5'-phosphate + NADH + H+ (R01130, EC 1.1.1.205). Catalysed by IMP dehydrogenase: guaB (K3U27_11990).
2. Xanthosine 5'-phosphate => GMP. ATP + Xanthosine 5'-phosphate + Ammonia <=> AMP + Diphosphate + GMP (R01230, EC 6.3.5.2). Catalysed by GMP synthase (glutamine-hydrolysing): guaA (K3U27_11995). Alternatively: ATP + Xanthosine 5'-phosphate + L-Glutamine + H2O <=> AMP + Diphosphate + GMP + L-Glutamate (R01231, EC 6.3.5.2). Catalysed by GMP synthase (glutamine-hydrolysing): guaA.
3. GMP <=> GDP. ATP + GMP <=> ADP + GDP (R00332, EC 2.7.4.8). Catalysed by guanylate kinase: gmk (K3U27_03545).
4. GDP <=> GTP. ATP + GDP <=> ADP + GTP (R00330, EC 2.7.4.6). Catalysed by nucleoside-diphosphate kinase: ndk (K3U27_04865).

Adenine ribonucleotide biosynthesis, IMP => ADP,ATP (module M00049, complete in this genome)
1. IMP => N6-(1,2-Dicarboxyethyl)-AMP. GTP + IMP + L-Aspartate <=> GDP + Orthophosphate + N6-(1,2-Dicarboxyethyl)-AMP (R01135, EC 6.3.4.4). Catalysed by adenylosuccinate synthase: K3U27_10800.
2. N6-(1,2-Dicarboxyethyl)-AMP => AMP. N6-(1,2-Dicarboxyethyl)-AMP <=> Fumarate + AMP (R01083, EC 4.3.2.2). Catalysed by adenylosuccinate lyase: purB.
3. AMP <=> ADP. ATP + AMP <=> 2 ADP (R00127, EC 2.7.4.3). Catalysed by adenylate kinase: K3U27_09695.
4. ADP <=> ATP. ATP + NDP <=> ADP + Nucleoside triphosphate (R00331, EC 2.7.4.6). Catalysed by nucleoside-diphosphate kinase: ndk.

Deoxyribonucleotide biosynthesis, ADP/GDP/CDP/UDP => dATP/dGTP/dCTP/dUTP (module M00053, complete in this genome)
1. ADP => dADP. dADP + Thioredoxin disulfide + H2O <=> Thioredoxin + ADP (R02017, EC 1.17.4.1). Catalysed by ribonucleoside-diphosphate reductase alpha chain: nrdE (K3U27_01350); ribonucleoside-diphosphate reductase beta chain: nrdF (K3U27_01355).
2. dADP <=> dATP. ATP + dADP <=> ADP + dATP (R01137, EC 2.7.4.6). Catalysed by nucleoside-diphosphate kinase: ndk.
3. New starting compound: GDP => dGDP. dGDP + Thioredoxin disulfide + H2O <=> GDP + Thioredoxin (R02019, EC 1.17.4.1). Catalysed by ribonucleoside-diphosphate reductase alpha chain: nrdE; ribonucleoside-diphosphate reductase beta chain: nrdF.
4. dGDP <=> dGTP. ATP + dGDP <=> ADP + dGTP (R01857, EC 2.7.4.6). Catalysed by nucleoside-diphosphate kinase: ndk.
5. New starting compound: CDP => dCDP. dCDP + Thioredoxin disulfide + H2O <=> Thioredoxin + CDP (R02024, EC 1.17.4.1). Catalysed by ribonucleoside-diphosphate reductase alpha chain: nrdE; ribonucleoside-diphosphate reductase beta chain: nrdF.
6. dCDP => dCTP. ATP + dCDP <=> ADP + dCTP (R02326, EC 2.7.4.6). Catalysed by nucleoside-diphosphate kinase: ndk.
7. New starting compound: UDP => dUDP. dUDP + Thioredoxin disulfide + H2O <=> Thioredoxin + UDP (R02018, EC 1.17.4.1). Catalysed by ribonucleoside-diphosphate reductase alpha chain: nrdE; ribonucleoside-diphosphate reductase beta chain: nrdF.
8. dUDP => dUTP. ATP + dUDP <=> ADP + dUTP (R02331, EC 2.7.4.6). Catalysed by nucleoside-diphosphate kinase: ndk.

Further reactions
- Adenosine => Inosine. Adenosine + H2O <=> Inosine + Ammonia (R01560, EC 3.5.4.4). Catalysed by adenosine deaminase: add (K3U27_11630); purine-nucleoside/S-methyl-5'-thioadenosine phosphorylase / adenosine deaminase: pgeF (K3U27_03435).
- Inosine <=> Hypoxanthine. Inosine + Orthophosphate <=> Hypoxanthine + alpha-D-Ribose 1-phosphate (R01863, EC 2.4.2.1). Catalysed by purine-nucleoside phosphorylase: deoD (K3U27_13190); purine-nucleoside/S-methyl-5'-thioadenosine phosphorylase / adenosine deaminase: pgeF.
- (S)-Allantoin <=> Allantoate. (S)-Allantoin + H2O <=> Allantoate (R02425, EC 3.5.2.5). Catalysed by allantoinase: allB (K3U27_12055).
- Guanosine <=> Guanine. Guanosine + Orthophosphate <=> Guanine + alpha-D-Ribose 1-phosphate (R02147, EC 2.4.2.1). Catalysed by purine-nucleoside phosphorylase: deoD; purine-nucleoside/S-methyl-5'-thioadenosine phosphorylase / adenosine deaminase: pgeF.
- D-Ribose 5-phosphate => 5-Phospho-alpha-D-ribose 1-diphosphate. ATP + D-Ribose 5-phosphate <=> AMP + 5-Phospho-alpha-D-ribose 1-diphosphate (R01049, EC 2.7.6.1). Catalysed by ribose-phosphate pyrophosphokinase: K3U27_13480.
- 1-(5'-Phosphoribosyl)-5-amino-4-imidazolecarboxamide <=> 5-Amino-4-imidazolecarboxyamide. 1-(5'-Phosphoribosyl)-5-amino-4-imidazolecarboxamide + Diphosphate <=> 5-Amino-4-imidazolecarboxyamide + 5-Phospho-alpha-D-ribose 1-diphosphate (R04378, EC 2.4.2.7). Catalysed by adenine phosphoribosyltransferase: K3U27_05635.
- Hypoxanthine => IMP. IMP + Diphosphate <=> Hypoxanthine + 5-Phospho-alpha-D-ribose 1-diphosphate (R01132, EC 2.4.2.8). Catalysed by hypoxanthine phosphoribosyltransferase: hpt (K3U27_13430).
- Adenine <=> Deoxyadenosine. Deoxyadenosine + Orthophosphate <=> Adenine + 2-Deoxy-D-ribose 1-phosphate (R02557, EC 2.4.2.1). Catalysed by purine-nucleoside phosphorylase: deoD.
- Deoxyadenosine => dAMP. ATP + Deoxyadenosine <=> ADP + dAMP (R02089, EC 2.7.1.76). Catalysed by deoxyadenosine/deoxycytidine kinase: K3U27_00510.
- dAMP <=> dADP. ATP + dAMP <=> ADP + dADP (R01547, EC 2.7.4.3). Catalysed by adenylate kinase: K3U27_09695.
- Deoxyadenosine => Deoxyinosine. Deoxyadenosine + H2O <=> Deoxyinosine + Ammonia (R02556, EC 3.5.4.4). Catalysed by adenosine deaminase: add.
- Deoxyinosine <=> Hypoxanthine. Deoxyinosine + Orthophosphate <=> Hypoxanthine + 2-Deoxy-D-ribose 1-phosphate (R02748, EC 2.4.2.1). Catalysed by purine-nucleoside phosphorylase: deoD.
- AMP <=> Adenine. AMP + Diphosphate <=> Adenine + 5-Phospho-alpha-D-ribose 1-diphosphate (R00190, EC 2.4.2.7). Catalysed by adenine phosphoribosyltransferase: K3U27_05635.
- Adenosine <=> Adenine. Adenosine + Orthophosphate <=> Adenine + alpha-D-Ribose 1-phosphate (R01561, EC 2.4.2.1). Catalysed by purine-nucleoside phosphorylase: deoD; purine-nucleoside/S-methyl-5'-thioadenosine phosphorylase / adenosine deaminase: pgeF.
- Xanthine => Xanthosine 5'-phosphate. Xanthosine 5'-phosphate + Diphosphate <=> Xanthine + 5-Phospho-alpha-D-ribose 1-diphosphate (R02142, EC 2.4.2.22, 2.4.2.8). Catalysed by hypoxanthine phosphoribosyltransferase: hpt; xanthine phosphoribosyltransferase: xpt (K3U27_11980).
- Xanthosine <=> Xanthine. Xanthosine + Orthophosphate <=> Xanthine + alpha-D-Ribose 1-phosphate (R02297, EC 2.4.2.1). Catalysed by purine-nucleoside phosphorylase: deoD.
- Allantoate => (S)-Ureidoglycine. Allantoate + H2O <=> (S)-Ureidoglycine + Ammonia + CO2 (R02423, EC 3.5.3.9). Catalysed by allantoate deiminase: allC (K3U27_12075).
- (S)-Ureidoglycine => (S)-Ureidoglycolate. (S)-Ureidoglycine + H2O <=> (S)-Ureidoglycolate + Ammonia (R05554, EC 3.5.3.26). Catalysed by (S)-ureidoglycine aminohydrolase: K3U27_12080.
- Urea => HCO3- + Ammonia. Urea + 2 H2O <=> HCO3- + 2 Ammonia (R13420, EC 3.5.1.5). Catalysed by urease subunit alpha: ureC (K3U27_07745); urease subunit beta: K3U27_07750; urease subunit gamma: K3U27_07755.
- (S)-Ureidoglycolate => Oxalureate. (S)-Ureidoglycolate + NAD+ <=> Oxalureate + NADH + H+ (R02935, EC 1.1.1.350). Catalysed by ureidoglycolate dehydrogenase (NAD+): allD (K3U27_12085), allD (K3U27_12090).
- Oxalureate => Oxamate + Carbamoyl phosphate. Carbamoyl phosphate + Oxamate <=> Orthophosphate + Oxalureate (R02937, EC 2.1.3.5). Catalysed by oxamate carbamoyltransferase subunit AllF: K3U27_12095.
- Carbamoyl phosphate => HCO3- + Ammonia. ATP + Ammonia + HCO3- <=> ADP + Carbamoyl phosphate + H2O (R00150, EC 2.7.2.2). Catalysed by carbamate kinase: arcC (K3U27_12110).
- (S)-Ureidoglycolate => Oxalureate. (S)-Ureidoglycolate + NADP+ <=> Oxalureate + NADPH + H+ (R02936, EC 1.1.1.154). Catalysed by ureidoglycolate dehydrogenase (NAD+): allD.
- (S)-Ureidoglycine => Glycine + Oxalureate. (S)-Ureidoglycine + Glyoxylate <=> Glycine + Oxalureate (R10908, EC 2.6.1.112). Catalysed by (S)-ureidoglycine---glyoxylate transaminase: K3U27_12120.
- ATP => dATP. ATP + Formate <=> dATP + CO2 + H2O (R11634, EC 1.1.98.6). Catalysed by ribonucleoside-triphosphate reductase (formate): nrdD (K3U27_10025).
- GMP => IMP. IMP + Ammonia + NADP+ <=> GMP + NADPH + H+ (R01134, EC 1.7.1.7). Catalysed by GMP reductase: guaC (K3U27_04165).
- Guanine => GMP. GMP + Diphosphate <=> Guanine + 5-Phospho-alpha-D-ribose 1-diphosphate (R01229, EC 2.4.2.22, 2.4.2.8). Catalysed by hypoxanthine phosphoribosyltransferase: hpt; xanthine phosphoribosyltransferase: xpt.
- dGTP => dGMP. dGTP + H2O <=> dGMP + Diphosphate (R01855, EC 3.6.1.-). Catalysed by XTP/dITP diphosphohydrolase: K3U27_03310.
- Deoxyguanosine <=> dGMP. ATP + Deoxyguanosine <=> ADP + dGMP (R01967, EC 2.7.1.113). Catalysed by deoxyguanosine kinase: K3U27_00515.
- dGMP <=> dGDP. ATP + dGMP <=> ADP + dGDP (R02090, EC 2.7.4.8). Catalysed by guanylate kinase: gmk.
- N6-Succino-2-amino-2'-deoxyadenylate => dZMP. N6-Succino-2-amino-2'-deoxyadenylate <=> dZMP + Fumarate (R12851, EC 4.3.2.2). Catalysed by adenylosuccinate lyase: purB.
- dZMP => dZDP. dZMP + ATP <=> dZDP + ADP (R12852, EC 2.7.4.8). Catalysed by guanylate kinase: gmk.
- dZDP => dZTP. dZDP + ATP <=> dZTP + ADP (R12853, EC 2.7.4.6). Catalysed by nucleoside-diphosphate kinase: ndk.
- Deoxyguanosine <=> Guanine. Deoxyguanosine + Orthophosphate <=> Guanine + 2-Deoxy-D-ribose 1-phosphate (R01969, EC 2.4.2.1). Catalysed by purine-nucleoside phosphorylase: deoD.
- GTP => Guanosine 3'-diphosphate 5'-triphosphate. ATP + GTP <=> AMP + Guanosine 3'-diphosphate 5'-triphosphate (R00429, EC 2.7.6.5). Catalysed by GTP diphosphokinase / guanosine-3',5'-bis(diphosphate) 3'-diphosphatase: K3U27_05630; GTP pyrophosphokinase: K3U27_02635, K3U27_08385.
- Guanosine 3'-diphosphate 5'-triphosphate <=> Guanosine 3',5'-bis(diphosphate). Guanosine 3'-diphosphate 5'-triphosphate + H2O <=> Guanosine 3',5'-bis(diphosphate) + Orthophosphate (R03409, EC 3.6.1.11, 3.6.1.40). Catalysed by exopolyphosphatase / guanosine-5'-triphosphate,3'-diphosphate pyrophosphatase: ppx (K3U27_08500).
- Guanosine 3',5'-bis(diphosphate) <=> GDP. Guanosine 3',5'-bis(diphosphate) + H2O <=> GDP + Diphosphate (R00336, EC 3.1.7.2). Catalysed by GTP diphosphokinase / guanosine-3',5'-bis(diphosphate) 3'-diphosphatase: K3U27_05630.
- GTP => dGTP. GTP + Formate <=> dGTP + CO2 + H2O (R11633, EC 1.1.98.6). Catalysed by ribonucleoside-triphosphate reductase (formate): nrdD.
- IDP <=> ITP. ATP + IDP <=> ADP + ITP (R00722, EC 2.7.4.6). Catalysed by nucleoside-diphosphate kinase: ndk.
- ITP => IMP. ITP + H2O <=> IMP + Diphosphate (R00720, EC 3.6.1.66). Catalysed by XTP/dITP diphosphohydrolase: K3U27_03310.
- ADP-ribose => D-Ribose 5-phosphate. ADP-ribose + H2O <=> AMP + D-Ribose 5-phosphate (R01054, EC 3.6.1.13, 3.6.1.-). Catalysed by ADP-ribose diphosphatase: K3U27_04985.
- alpha-D-Ribose 1-phosphate <=> D-Ribose 5-phosphate (R01057, EC 5.4.2.2, 5.4.2.7). Catalysed by phosphoglucomutase: K3U27_02860; phosphopentomutase: deoB (K3U27_13175).
- XTP => Xanthosine 5'-phosphate. XTP + H2O <=> Xanthosine 5'-phosphate + Diphosphate (R02720, EC 3.6.1.66). Catalysed by XTP/dITP diphosphohydrolase: K3U27_03310.
- dIDP <=> dITP. ATP + dIDP <=> ADP + dITP (R03530, EC 2.7.4.6). Catalysed by nucleoside-diphosphate kinase: ndk.
- dITP => 2'-Deoxyinosine 5'-phosphate. dITP + H2O <=> 2'-Deoxyinosine 5'-phosphate + Diphosphate (R03531, EC 3.6.1.66). Catalysed by XTP/dITP diphosphohydrolase: K3U27_03310.
- 2',3'-Cyclic AMP => 3'-AMP. 2',3'-Cyclic AMP + H2O <=> 3'-AMP (R03537, EC 3.1.4.16). Catalysed by 2',3'-cyclic-nucleotide 2'-phosphodiesterase / 3'-nucleotidase: K3U27_02725; 2',3'-cyclic-nucleotide 2'-phosphodiesterase: K3U27_03975.
- 3'-AMP => Adenosine. 3'-AMP + H2O <=> Adenosine + Orthophosphate (R01562, EC 3.1.3.6). Catalysed by 2',3'-cyclic-nucleotide 2'-phosphodiesterase / 3'-nucleotidase: K3U27_02725.
- 2',3'-Cyclic GMP => Guanosine 3'-phosphate. 2',3'-Cyclic GMP + H2O <=> Guanosine 3'-phosphate (R05135, EC 3.1.4.16). Catalysed by 2',3'-cyclic-nucleotide 2'-phosphodiesterase / 3'-nucleotidase: K3U27_02725; 2',3'-cyclic-nucleotide 2'-phosphodiesterase: K3U27_03975.
- Guanosine 3'-phosphate => Guanosine. Guanosine 3'-phosphate + H2O <=> Guanosine + Orthophosphate (R02148, EC 3.1.3.6). Catalysed by 2',3'-cyclic-nucleotide 2'-phosphodiesterase / 3'-nucleotidase: K3U27_02725.
- Sulfate => Adenylyl sulfate. ATP + Sulfate <=> Diphosphate + Adenylyl sulfate (R00529, EC 2.7.7.4). Catalysed by sulfate adenylyltransferase: sat (K3U27_11620).
- Adenylyl sulfate => 3'-Phosphoadenylyl sulfate. ATP + Adenylyl sulfate <=> ADP + 3'-Phosphoadenylyl sulfate (R00509, EC 2.7.1.25). Catalysed by adenylylsulfate kinase: cysC (K3U27_11625).

Compounds on the reference map, across all species
ATP; ADP; CO2; Ammonia; AMP; GDP; Glycine; DNA; GTP; RNA; Glyoxylate; 3'-Phosphoadenylyl sulfate; Adenosine 3',5'-bisphosphate; Sulfate; L-Glutamine; ITP; Urea; IDP; D-Ribose 5-phosphate; 5-Phospho-alpha-D-ribose 1-diphosphate; IMP; dATP; GMP; Adenine; Carbamoyl phosphate; dADP; Oxalate; Adenosine; Adenylyl sulfate; Guanine; Hypoxanthine; dGTP; HCO3-; Inosine; ADP-ribose; Deoxyguanosine; dAMP; dGDP; dGMP; Urate; Xanthine; Guanosine; Allantoate; Deoxyadenosine; 3',5'-Cyclic AMP; (S)-Ureidoglycolate; alpha-D-Ribose 1-phosphate; Xanthosine 5'-phosphate; XTP; Oxalureate; 3',5'-Cyclic GMP; Guanosine 3',5'-bis(diphosphate); P1,P4-Bis(5'-adenosyl)tetraphosphate; P1,P4-Bis(5'-guanosyl) tetraphosphate; dIDP; dITP; 3'-AMP; Oxamate; Xanthosine; (S)-Ureidoglycine; (R)(-)-Allantoin; (S)-Allantoin; 2',3'-Cyclic AMP; N-Formiminoglycine; 5-Phosphoribosylamine; Aminoimidazole ribotide; Adenosine tetraphosphate; Inosine 5'-tetraphosphate; N6-(1,2-Dicarboxyethyl)-AMP; 5'-Phosphoribosylglycinamide; 5-Amino-4-imidazolecarboxyamide; 5'-Phosphoribosyl-N-formylglycinamide; P1,P4-Bis(5'-xanthosyl) tetraphosphate; Guanosine 3'-diphosphate 5'-triphosphate; 2-(Formamido)-N1-(5'-phosphoribosyl)acetamidine; 1-(5'-Phosphoribosyl)-5-amino-4-imidazolecarboxamide; 1-(5'-Phosphoribosyl)-5-formamido-4-imidazolecarboxamide; 1-(5-Phospho-D-ribosyl)-5-amino-4-imidazolecarboxylate; 1-(5'-Phosphoribosyl)-5-amino-4-(N-succinocarboxamide)-imidazole; 5-Aminoimidazole; Deoxyinosine; Urate-3-ribonucleoside; 5-Ureido-4-imidazole carboxylate; 5-Amino-4-imidazole carboxylate; Acetyl adenylate; Guanosine 3'-phosphate; 2',3'-Cyclic GMP; Imidazolone; 2'-Deoxyinosine 5'-phosphate; P1,P3-Bis(5'-adenosyl) triphosphate; 5'-Benzoylphosphoadenosine; 5'-Butyrylphosphoinosine; 5-Hydroxyisourate; 5-Hydroxy-2-oxo-4-ureido-2,5-dihydro-1H-imidazole-5-carboxylate; 5-Carboxyamino-1-(5-phospho-D-ribosyl)imidazole; N6-Succino-2-amino-2'-deoxyadenylate; dZMP; dZDP; dZTP; 8-Hydroxyadenine; 2,8-Dihydroxyadenine

Modules complete in this genome
- De novo purine biosynthesis, PRPP + glutamine => IMP (M00048)
- Adenine ribonucleotide biosynthesis, IMP => ADP,ATP (M00049)
- Guanine ribonucleotide biosynthesis, IMP => GDP,GTP (M00050)
- Deoxyribonucleotide biosynthesis, ADP/GDP/CDP/UDP => dATP/dGTP/dCTP/dUTP (M00053)
- PRPP biosynthesis, ribose-5P => PRPP (M00005)

Related pathways
- Pentose phosphate pathway; Arginine biosynthesis; Alanine, aspartate and glutamate metabolism; Glycine, serine and threonine metabolism; Histidine metabolism; Glyoxylate and dicarboxylate metabolism; Thiamine metabolism; Riboflavin metabolism; Folate biosynthesis
